Pathway: Neuroactive ligand signaling - Saccoglossus kowalevskii (acorn worm)
KEGG pathway sko04082
Organism: Saccoglossus kowalevskii (acorn worm) (Eukaryotes > Animals > other Deuterostomes > Hemichordates)
Derived from the reference map by orthology, which does not show that the pathway is active here.
Class: Environmental Information Processing > Signaling molecules and interaction

Neuroactive ligand signaling is a process where receptors and ligands on the cell membrane initiate intracellular signaling pathways. It plays a crucial role in the development of various brain disorders.

Interactions and regulation (reference wiring, genes placed by orthology)
* Key: -> activation, -| inhibition, => induced expression, =| repressed expression, --- binding, -+- dissociation, ..> indirect effect, -/- lost interaction, ... state change.
* 100373084 [GNAQ] -> 100376870 [PLCB]/100377106 [PLCB]
* 100376870 [PLCB]/100377106 [PLCB] is linked to 100370447 [PRKCB] via Diacylglycerol
* L-Glutamate is linked to 100370120 [GRM3] group (100370120 [GRM3], 100373691 [GRM3], 100378908 [GRM3], 102806886 [GRM3], 102810127 [GRM3], 100369975 [GRM8]), NMDAR2/100373808 [GRIN3A]/100370156 [GRIN1], 100372037 [GRIA2]/100369115 [GRIA4], GRIK2/100378462 [GRIK2] and 100367870 [SLC1A2] group (100367870 [SLC1A2], 100371542 [SLC1A2], 100371672 [SLC1A2], 100378775 [SLC1A2], 102802041 [SLC1A2], 102804748 [SLC1A2], 102804768 [SLC1A2], 102804903 [SLC1A2], 102805025 [SLC1A2], 100368421 [SLC1A3]) (relation type not given)
* 100370120 [GRM3] group -> 100368053 [GNB5] group (100368053 [GNB5], 100367603 [GNAI], 100368357 [GNAI], 100377101 [GNAO], 100375948 [GNB1], 100370258 [GNG13])
* 100368053 [GNB5] group -| ADCY3 group (ADCY3, 102803250 [ADCY2], 100376780 [ADCY5], 100370378 [ADCY8])
* Calcium cation/Sodium cation is linked to NMDAR2/100373808 [GRIN3A]/100370156 [GRIN1] (relation type not given)
* Sodium cation is linked to 100372037 [GRIA2]/100369115 [GRIA4] (relation type not given)
* 100370457 [GNAS]/102803501 [GNAS] -> ADCY3 group
* ADCY3 group is linked to 100370476 [PKA]/100374103 [PKA] via 3',5'-Cyclic AMP
* L-Adrenaline/L-Noradrenaline is linked to 102808166 [ADRB1] and 100375428 [SLC6A2] (relation type not given)
* 102808166 [ADRB1] -> 100370457 [GNAS]/102803501 [GNAS]
* L-Adrenaline/L-Noradrenaline is linked to 100367975 [SLC18A1_2] (relation type not given)
* Sodium cation/Calcium cation is linked to GRIK2/100378462 [GRIK2] (relation type not given)
* L-Glutamate is linked to 100377394 [SLC17A6_7_8] (relation type not given)
* Histamine is linked to 100369915 [HRH1], 100368027 [HRH2] group (100368027 [HRH2], 100368272 [HRH2], 100368958 [HRH2], 100372687 [HRH2], 100375160 [HRH2], 100376539 [HRH2], 102800928 [HRH2], 102801051 [HRH2], 102803318 [HRH2], 102804024 [HRH2], 102805468 [HRH2], 102805583 [HRH2], 102806437 [HRH2], 102806625 [HRH2], 102807674 [HRH2], 102809178 [HRH2]) and 100367303 [HRH3] group (100367303 [HRH3], 100374837 [HRH3], 100378620 [HRH3], 102803135 [HRH3], 102803245 [HRH3], 102803362 [HRH3]) (relation type not given)
* 100367303 [HRH3] group -> 100368053 [GNB5] group
* 100368027 [HRH2] group -> 100370457 [GNAS]/102803501 [GNAS]
* 100369915 [HRH1] -> 100373084 [GNAQ]
* Histamine is linked to 100367975 [SLC18A1_2] (relation type not given)
* 4-Aminobutanoate is linked to GABBR2 group (GABBR2, 100329084 [GABBR], 100368677 [GABBR], 100371470 [GABBR], 100372827 [GABBR], 100375532 [GABBR], 100375893 [GABBR], 102800481 [GABBR], 102801033 [GABBR], 102801078 [GABBR], 102801260 [GABBR], 102801366 [GABBR], 102801432 [GABBR], 102801435 [GABBR], 102801547 [GABBR], 102802156 [GABBR], 102802411 [GABBR], 102802508 [GABBR], 102802886 [GABBR], 102803170 [GABBR], 102803320 [GABBR], 102804796 [GABBR], 102805511 [GABBR], 102806078 [GABBR], 102807039 [GABBR], 102807292 [GABBR], 102808294 [GABBR], 102808585 [GABBR], 102808845 [GABBR], 102809107 [GABBR], 102809900 [GABBR], 102810022 [GABBR], 102810399 [GABBR]), 100372658 [GABRA]/102802810 [GABRB] and 100367249 [SLC6A1] group (100367249 [SLC6A1], 100374554 [SLC6A1], 100376694 [SLC6A1], 102807870 [SLC6A11]) (relation type not given)
* GABBR2 group -> 100368053 [GNB5] group
* Glycine is linked to 102804758 [GLRA1]/100368970 [GLRA3] and 100374201 [SLC6A5_9]/100375514 [SLC6A5_9] (relation type not given)
* Cl- is linked to 102804758 [GLRA1]/100368970 [GLRA3] (relation type not given)
* 4-Aminobutanoate is linked to 100368932 [SLC32A] group (100368932 [SLC32A], 100370847 [SLC32A], 100373237 [SLC32A], 102800754 [SLC32A]) (relation type not given)
* Acetylcholine is linked to 100368419 [CHRM3] group (100368419 [CHRM3], 100378470 [CHRM3], 102806206 [CHRM3], 102806551 [CHRM3], 102807278 [CHRM3], 102807429 [CHRM3], 102807553 [CHRM3], 102808339 [CHRM3], 102808668 [CHRM3], 102801667 [CHRM5]) (relation type not given)
* 100368419 [CHRM3] group -> 100373084 [GNAQ]
* Glycine is linked to 100368932 [SLC32A] group (relation type not given)
* ATP is linked to 100313714 [P2RX4] (relation type not given)
* ATP is linked to 102804224 [ADORA3] (relation type not given)
* 102804224 [ADORA3] -> 100370457 [GNAS]/102803501 [GNAS]
* Adenosine is linked to 100371205 [ADORA2A] group (100371205 [ADORA2A], 100374360 [ADORA2A], 100377825 [ADORA2A], 102809664 [ADORA2A]) (relation type not given)
* 100371205 [ADORA2A] group -> 100368053 [GNB5] group
* Sodium cation/Calcium cation is linked to 100313714 [P2RX4] (relation type not given)
* ACHE group (ACHE, 100367263 [ACHE], 100367670 [ACHE], 100371748 [ACHE], 100372871 [ACHE], 100373345 [ACHE], 100375314 [ACHE], 100377611 [ACHE], 100378042 [ACHE], 102803221 [ACHE]) is linked to 100369252 [CHAT] via Choline
* 100369252 [CHAT] is linked to 100369395 [SLC18A3] via Acetylcholine
* ATP is linked to 100368537 [SLC17A9] group (100368537 [SLC17A9], 100371851 [SLC17A9], 100371999 [SLC17A9], 100373152 [SLC17A9]) (relation type not given)
* Dopamine is linked to 100367667 [DRD1] group (100367667 [DRD1], 100367819 [DRD1], 100371049 [DRD1], 100371423 [DRD1], 100376921 [DRD1], 102807419 [DRD1], 102810414 [DRD1]), 102800462 [DRD2] and 100313588 [SLC6A3] (relation type not given)
* 100367667 [DRD1] group -> 100373084 [GNAQ]
* 102800462 [DRD2] -> 100368053 [GNB5] group
* 100368053 [GNB5] group -| 100376780 [ADCY5]
* 100370457 [GNAS]/102803501 [GNAS] -> 100376780 [ADCY5]
* 100376780 [ADCY5] is linked to 100370476 [PKA]/100374103 [PKA] via 3',5'-Cyclic AMP
* Dopamine is linked to 100367975 [SLC18A1_2] (relation type not given)
* 102805320 [OGFR]/102801508 [OPRM1] -> 100368053 [GNB5] group
* 100376535 [TACR1] -> 100373084 [GNAQ]
* Serotonin is linked to 100371818 [HTR4] group (100371818 [HTR4], 100374682 [HTR4], 102804877 [HTR4], 102807643 [HTR4], 100374384 [HTR6], 100369497 [HTR7], 100376786 [HTR7]), 100368609 [HTR1]/100371098 [HTR1] and 100367570 [SLC6A4] (relation type not given)
* 100368609 [HTR1]/100371098 [HTR1] -> 100368053 [GNB5] group
* 100371818 [HTR4] group -> 100370457 [GNAS]/102803501 [GNAS]
* 100370763 [TACR2]/102809208 [TACR2] -> 100373084 [GNAQ]
* 100313674 [TACR3] group (100313674 [TACR3], 100313768 [TACR3], 100367457 [TACR3], 100369513 [TACR3], 100370610 [TACR3], 100371062 [TACR3], 100371367 [TACR3], 100371424 [TACR3], 100371522 [TACR3], 100371676 [TACR3], 100372001 [TACR3], 100372307 [TACR3], 100376472 [TACR3], 100376699 [TACR3], 100377459 [TACR3], 100377817 [TACR3], 102800865 [TACR3]) -> 100373084 [GNAQ]
* Serotonin is linked to 100367975 [SLC18A1_2] (relation type not given)

Genes
* 100373084: guanine nucleotide-binding protein G(q) subunit alpha-like [K04634]
* 100376870: 1-phosphatidylinositol 4,5-bisphosphate phosphodiesterase classes I and II-like [K05858; EC 3.1.4.11]
* 100377106: 1-phosphatidylinositol 4,5-bisphosphate phosphodiesterase beta-4-like [K05858; EC 3.1.4.11]
* 100370447: protein kinase C beta type-like [K19662; EC 2.7.11.13]
* 100370457: guanine nucleotide-binding protein G(s) subunit alpha-like [K04632]
* 102803501: guanine nucleotide-binding protein G(s) subunit alpha-like [K04632]
* 102803250: adenylate cyclase type 2-like [K08042; EC 4.6.1.1]
* ADCY3 (100372163): adenylate cyclase 3 [K08043; EC 4.6.1.1]
* 100376780: adenylate cyclase type 5-like [K08045; EC 4.6.1.1]
* 100370378: adenylate cyclase type 8-like [K08048; EC 4.6.1.1]
* 100370476: cAMP-dependent protein kinase catalytic subunit beta-like [K04345; EC 2.7.11.11]
* 100374103: cGMP-dependent protein kinase 1-like [K04345; EC 2.7.11.11]
* 100370120: metabotropic glutamate receptor 3-like [K04606]
* 100373691: metabotropic glutamate receptor 3-like [K04606]
* 100378908: metabotropic glutamate receptor 3-like [K04606]
* 102806886: metabotropic glutamate receptor 3-like [K04606]
* 102810127: metabotropic glutamate receptor 3-like [K04606]
* 100369975: metabotropic glutamate receptor 8-like [K04610]
* 100367603: guanine nucleotide-binding protein G(i) subunit alpha-like [K04630]
* 100368357: guanine nucleotide-binding protein G(i) subunit alpha-like [K04630]
* 100377101: guanine nucleotide-binding protein G(o) subunit alpha-like [K04534]
* 100375948: guanine nucleotide-binding protein G(I)/G(S)/G(T) subunit beta-1-like [K04536]
* 100368053: guanine nucleotide-binding protein subunit beta-5-like [K04539]
* 100370258: guanine nucleotide-binding protein subunit gamma-e-like [K04547]
* 100370156: glutamate receptor ionotropic, NMDA 1-like [K05208]
* NMDAR2 (100329029): ionotropic glutamate receptor NMDA2 [K05210]
* 100373808: glutamate receptor ionotropic, NMDA 3A-like [K05213]
* 100372037: glutamate receptor 2-like [K05198]
* 100369115: glutamate receptor 4-like [K05200]
* GRIK2 (100372244): glutamate receptor, ionotropic, kainate 2 [K05202]
* 100378462: glutamate receptor ionotropic, kainate 3-like [K05202]
* 100367870: excitatory amino acid transporter 2-like [K05613]
* 100371542: excitatory amino acid transporter 2-like [K05613]
* 100371672: excitatory amino acid transporter 1-like [K05613]
* 100378775: putative sodium-dependent excitatory amino acid transporter glt-3-like [K05613]
* 102802041: putative sodium-dependent excitatory amino acid transporter glt-6-like [K05613]
* 102804748: excitatory amino acid transporter-like [K05613]
* 102804768: excitatory amino acid transporter 2-like [K05613]
* 102804903: excitatory amino acid transporter 1-like [K05613]
* 102805025: excitatory amino acid transporter 3-like [K05613]
* 100368421: excitatory amino acid transporter 1-like [K05614]
* 100377394: vesicular glutamate transporter 3-like [K12302]
* 100329084: GABA b receptor [K04615]
* 100368677: gamma-aminobutyric acid type B receptor subunit 2-like [K04615]
* 100371470: uncharacterized LOC100371470 [K04615]
* 100372827: gamma-aminobutyric acid type B receptor subunit 2-like [K04615]
* GABBR2 (100374110): gamma-aminobutyric acid (GABA) B receptor, 2 [K04615]
* 100375532: gamma-aminobutyric acid type B receptor subunit 1-like [K04615]
* 100375893: gamma-aminobutyric acid type B receptor subunit 2-like [K04615]
* 102800481: gamma-aminobutyric acid type B receptor subunit 1-like [K04615]
* 102801033: gamma-aminobutyric acid type B receptor subunit 2-like [K04615]
* 102801078: gamma-aminobutyric acid type B receptor subunit 1-like [K04615]
* 102801260: gamma-aminobutyric acid type B receptor subunit 1-like [K04615]
* 102801366: gamma-aminobutyric acid type B receptor subunit 1-like [K04615]
* 102801432: gamma-aminobutyric acid type B receptor subunit 2-like [K04615]
* 102801435: gamma-aminobutyric acid type B receptor subunit 2-like [K04615]
* 102801547: gamma-aminobutyric acid type B receptor subunit 2-like [K04615]
* 102802156: gamma-aminobutyric acid type B receptor subunit 1-like [K04615]
* 102802411: gamma-aminobutyric acid type B receptor subunit 2-like [K04615]
* 102802508: gamma-aminobutyric acid type B receptor subunit 1-like [K04615]
* 102802886: gamma-aminobutyric acid type B receptor subunit 2-like [K04615]
* 102803170: gamma-aminobutyric acid type B receptor subunit 2-like [K04615]
* 102803320: gamma-aminobutyric acid type B receptor subunit 2-like [K04615]
* 102804796: gamma-aminobutyric acid type B receptor subunit 1-like [K04615]
* 102805511: gamma-aminobutyric acid type B receptor subunit 2-like [K04615]
* 102806078: gamma-aminobutyric acid type B receptor subunit 2-like [K04615]
* 102807039: gamma-aminobutyric acid type B receptor subunit 2-like [K04615]
* 102807292: gamma-aminobutyric acid type B receptor subunit 1-like [K04615]
* 102808294: gamma-aminobutyric acid type B receptor subunit 2-like [K04615]
* 102808585: gamma-aminobutyric acid type B receptor subunit 1-like [K04615]
* 102808845: gamma-aminobutyric acid type B receptor subunit 2-like [K04615]
* 102809107: gamma-aminobutyric acid type B receptor subunit 2-like [K04615]
* 102809900: gamma-aminobutyric acid type B receptor subunit 2-like [K04615]
* 102810022: gamma-aminobutyric acid type B receptor subunit 1-like [K04615]
* 102810399: uncharacterized LOC102810399 [K04615]
* 100372658: gamma-aminobutyric acid receptor alpha-like [K05175]
* 102802810: gamma-aminobutyric acid receptor subunit beta-3-like [K05181]
* 100367249: sodium- and chloride-dependent GABA transporter 1-like [K05034]
* 100374554: sodium- and chloride-dependent creatine transporter 1-like [K05034]
* 100376694: sodium- and chloride-dependent GABA transporter 1-like [K05034]
* 102807870: sodium- and chloride-dependent GABA transporter 3-like [K05044]
* 100368932: vesicular inhibitory amino acid transporter-like [K15015]
* 100370847: vesicular inhibitory amino acid transporter-like [K15015]
* 100373237: vesicular inhibitory amino acid transporter-like [K15015]
* 102800754: vesicular inhibitory amino acid transporter-like [K15015]
* 102804758: glycine receptor subunit alphaZ1-like [K05193]
* 100368970: glycine receptor subunit alpha-3-like [K05195]
* 100374201: sodium- and chloride-dependent glycine transporter 1-like [K05038]
* 100375514: sodium- and chloride-dependent glycine transporter 2-like [K05038]
* 100368419: muscarinic acetylcholine receptor M2-like [K04131]
* 100378470: muscarinic acetylcholine receptor M1-like [K04131]
* 102806206: muscarinic acetylcholine receptor M2-like [K04131]
* 102806551: muscarinic acetylcholine receptor M5-like [K04131]
* 102807278: muscarinic acetylcholine receptor gar-3-like [K04131]
* 102807429: histamine H4 receptor-like [K04131]
* 102807553: muscarinic acetylcholine receptor gar-3-like [K04131]
* 102808339: histamine H4 receptor-like [K04131]
* 102808668: muscarinic acetylcholine receptor M4-like [K04131]
* 102801667: muscarinic acetylcholine receptor M2-like [K04133]
* 100367263: acetylcholinesterase-like [K01049; EC 3.1.1.7]
* 100367670: acetylcholinesterase-like [K01049; EC 3.1.1.7]
* ACHE (100370293): acetylcholinesterase-like [K01049; EC 3.1.1.7]
* 100371748: acetylcholinesterase-like [K01049; EC 3.1.1.7]
* 100372871: acetylcholinesterase-like [K01049; EC 3.1.1.7]
* 100373345: acetylcholinesterase-like [K01049; EC 3.1.1.7]
* 100375314: crystal protein-like [K01049; EC 3.1.1.7]
* 100377611: acetylcholinesterase-like [K01049; EC 3.1.1.7]
* 100378042: acetylcholinesterase-like [K01049; EC 3.1.1.7]
* 102803221: acetylcholinesterase-like [K01049; EC 3.1.1.7]
* 100375425: high-affinity choline transporter 1-like [K14387]
* 100369252: choline O-acetyltransferase-like [K00623; EC 2.3.1.6]
* 100369395: vesicular acetylcholine transporter-like [K14636]
* 100367667: D(1)-like dopamine receptor-like [K04144]
* 100367819: dopamine receptor 1-like [K04144]
* 100371049: putative tyramine receptor 2-like [K04144]
* 100371423: D(1) dopamine receptor-like [K04144]
* 100376921: dopamine receptor 2-like [K04144]
* 102807419: 5-hydroxytryptamine receptor 4-like [K04144]
* 102810414: probable G-protein coupled receptor No9-like [K04144]
* 102800462: D(2) dopamine receptor-like [K04145]
* 100313588: dopamine transporter-like protein [K05036]
* 100367975: synaptic vesicular amine transporter-like [K08155]
* 100371818: octopamine receptor 1-like [K04160]
* 100374682: 5-hydroxytryptamine receptor 4-like [K04160]
* 102804877: 5-hydroxytryptamine receptor 4-like [K04160]
* 102807643: uncharacterized LOC102807643 [K04160]
* 100374384: 5-hydroxytryptamine receptor 6-like [K04162]
* 100369497: 5-hydroxytryptamine receptor 1-like [K04163]
* 100376786: 5-hydroxytryptamine receptor 1A-like [K04163]
* 100368609: 5-hydroxytryptamine receptor 1A-like [K04153]
* 100371098: 5-hydroxytryptamine receptor 1A-alpha-like [K04153]
* 100367570: sodium-dependent serotonin transporter-like [K05037]
* 102808166: beta-1 adrenergic receptor-like [K04141]
* 100375428: sodium-dependent noradrenaline transporter-like [K05035]
* 100369915: octopamine receptor-like [K04149]
* 100368027: histamine H2 receptor-like [K04150]
* 100368272: histamine H2 receptor-like [K04150]
* 100368958: histamine H2 receptor-like [K04150]
* 100372687: histamine H2 receptor-like [K04150]
* 100375160: octopamine receptor-like [K04150]
* 100376539: putative tyramine receptor 2-like [K04150]
* 102800928: 5-hydroxytryptamine receptor 1A-like [K04150]
* 102801051: octopamine receptor 1-like [K04150]
* 102803318: beta-1 adrenergic receptor-like [K04150]
* 102804024: histamine H2 receptor-like [K04150]
* 102805468: histamine H2 receptor-like [K04150]
* 102805583: dopamine receptor 2-like [K04150]
* 102806437: histamine H2 receptor-like [K04150]
* 102806625: dopamine receptor 1-like [K04150]
* 102807674: histamine H2 receptor-like [K04150]
* 102809178: histamine H2 receptor-like [K04150]
* 100367303: histamine H3 receptor-like [K04151]
* 100374837: histamine H3 receptor-like [K04151]
* 100378620: histamine H3 receptor-like [K04151]
* 102803135: histamine H1 receptor-like [K04151]
* 102803245: neuropeptide Y receptor type 4-like [K04151]
* 102803362: octopamine receptor 1-like [K04151]
* 100313714: purinergic P2X-like receptor [K05218]
* 102804224: adenosine receptor A1-like [K04268]
* 100371205: D(2) dopamine receptor-like [K04266]
* 100374360: adenosine receptor A2a-like [K04266]
* 100377825: adenosine receptor A2a-like [K04266]
* 102809664: adenosine receptor A2a-like [K04266]
* 100368537: solute carrier family 17 member 9-like [K12303]
* 100371851: solute carrier family 17 member 9-like [K12303]
* 100371999: solute carrier family 17 member 9-like [K12303]
* 100373152: solute carrier family 17 member 9-like [K12303]
* 102801508: mu-type opioid receptor-like [K04215]
* 102805320: myb-like protein X-like [K27951]
* 100376535: substance-P receptor-like [K04222]
* 100370763: tachykinin-like peptides receptor 99D-like [K04223]
* 102809208: substance-P receptor-like [K04223]
* 100313674: neuropeptide receptor-like protein 4 [K04224]
* 100313768: tachykinin receptor-like protein [K04224]
* 100367457: neuromedin-K receptor-like [K04224]
* 100369513: probable G-protein coupled receptor 83-like [K04224]
* 100370610: tachykinin-like peptides receptor 99D-like [K04224]
* 100371062: tachykinin-like peptides receptor 99D-like [K04224]
* 100371367: tachykinin-like peptides receptor 99D-like [K04224]
* 100371424: substance-P receptor-like [K04224]
* 100371522: tachykinin-like peptides receptor 99D-like [K04224]
* 100371676: tachykinin-like peptides receptor 99D-like [K04224]
* 100372001: tachykinin-like peptides receptor 99D-like [K04224]
* 100372307: tachykinin-like peptides receptor 99D-like [K04224]
* 100376472: neuropeptide Y receptor-like [K04224]
* 100376699: probable G-protein coupled receptor 83-like [K04224]
* 100377459: tachykinin-like peptides receptor 86C-like [K04224]
* 100377817: tachykinin-like peptides receptor 86C-like [K04224]
* 102800865: tachykinin-like peptides receptor 99D-like [K04224]
